UMP biosynthesis via salvage pathway in Micromonospora pisi

Class: Pyrimidine metabolism. Proteins placed by automatic annotation (unreviewed entries).

Sub-pathway: UMP from uracil
Step 1 of 1: uracil phosphoribosyltransferase (EC 2.4.2.9). Genes: BDK92_2905 (A0A495JI43)
  UMP + diphosphate = 5-phospho-alpha-D-ribose 1-diphosphate + uracil [RHEA:13017]
